Ubiquinone and other terpenoid-quinone biosynthesis - Methanosarcina lacustris
KEGG pathway mls00130
Organism: Methanosarcina lacustris (Prokaryotes > Archaea > Methanobacteriota > Methanosarcina)
Derived from the reference map by orthology, which does not show that the pathway is active here.
Class: Metabolism > Metabolism of cofactors and vitamins

Ubiquinone (UQ), also called coenzyme Q, and plastoquinone (PQ) are electron carriers in oxidative phosphorylation and photosynthesis, respectively. The quinoid nucleus of ubiquinone is derived from the shikimate pathway; 4-hydroxybenzoate is directly formed from chorismate in bacteria, while it can be formed from either chorismate or tyrosine in yeast. The following biosynthesis of terpenoid moiety involves reactions of prenylation, decarboxylation, and three hydroxylations alternating with three methylations. The order of these reactions are somewhat different between bacteria and yeast. Phylloquinone (vitamin K1), menaquinone (vitamin K2), and tocopherol (vitamin E) are fat-soluble vitamins. Phylloquinone is a compound present in all photosynthetic plants serving as a cofactor for photosystem I-mediated electron transport. Menaquinone is an obligatory component of the electron-transfer pathway in bacteria.

Reactions:
  4-Hydroxy-3-polyprenylbenzoate => 2-Polyprenylphenol. 2-Polyprenylphenol + CO2 <=> 4-Hydroxy-3-polyprenylbenzoate (R04985, EC 4.1.1.98). Catalysed by flavin prenyltransferase: MSLAZ_0400.
  Phylloquinone => Phylloquinol. Phylloquinone + NADH + H+ <=> Phylloquinol + NAD+ (R03816, EC 1.6.5.2). Catalysed by NAD(P)H dehydrogenase (quinone): MSLAZ_0225; NAD(P)H dehydrogenase (quinone): MSLAZ_0738.
  Menaquinone => Menaquinol. Menaquinone + H+ + NADH <=> Menaquinol + NAD+ (R02964, EC 1.6.5.2). Catalysed by NAD(P)H dehydrogenase (quinone): MSLAZ_0225; NAD(P)H dehydrogenase (quinone): MSLAZ_0738.
